One subsystem of EMBL GEMs Maricaulis maris MCS10, a genome-scale metabolic model of Maricaulis maris MCS10: 19 reactions and 21 genes.
The model file names no subsystems; reactions are grouped by the subsystem or pathway that their identifiers have in BiGG, VMH, KEGG or MetaCyc, so a group may be only a fragment of its pathway.

1. 3-deoxy-D-arabino-heptulosonate 7-phosphate synthetase, EC 2.5.1.54
   D-Erythrose 4-phosphate + H2O + Phosphoenolpyruvate -> 2-Dehydro-3-deoxy-D-arabino-heptonate 7-phosphate + Phosphate  (cytosol)
   Genes: WP_011642914.1

2. 3-dehydroquinate synthase, EC 4.2.3.4
   2-Dehydro-3-deoxy-D-arabino-heptonate 7-phosphate -> 3-Dehydroquinate + Phosphate  (cytosol)
   Genes: WP_011644211.1

3. 3-dehydroquinate dehydratase, irreversible, EC 4.2.1.10
   3-Dehydroquinate -> 3-Dehydroshikimate + H2O  (cytosol)
   Genes: WP_011643206.1 or WP_041636860.1

4. Shikimate dehydrogenase, EC 1.1.1.282
   3-Dehydroshikimate + H+ + NADPH <-> NADP+ + Shikimate  (cytosol)
   Genes: WP_011644901.1

5. Shikimate kinase, EC 2.7.1.71
   ATP + Shikimate -> ADP + H+ + Shikimate 5-phosphate  (cytosol)
   Genes: WP_011644210.1

6. 3-phosphoshikimate 1-carboxyvinyltransferase, EC 2.5.1.19
   Phosphoenolpyruvate + Shikimate 5-phosphate <-> 5-O-(1-Carboxyvinyl)-3-phosphoshikimate + Phosphate  (cytosol)
   Genes: WP_011642043.1

7. Chorismate synthase, EC 4.2.3.5
   5-O-(1-Carboxyvinyl)-3-phosphoshikimate -> Chorismate + Phosphate  (cytosol)
   Genes: WP_011642795.1

8. Anthranilate synthase, EC 4.1.3.27
   Chorismate + L-Glutamine -> Anthranilate + L-Glutamate + H+ + Pyruvate  (cytosol)
   Genes: WP_011643340.1 and WP_011643342.1

9. Anthranilate phosphoribosyltransferase, EC 2.4.2.18
   Anthranilate + 5-Phospho-alpha-D-ribose 1-diphosphate -> Diphosphate + N-(5-Phospho-D-ribosyl)anthranilate  (cytosol)
   Genes: WP_011643339.1

10. Phosphoribosylanthranilate isomerase (irreversible), EC 5.3.1.24
   N-(5-Phospho-D-ribosyl)anthranilate -> 1-(2-Carboxyphenylamino)-1-deoxy-D-ribulose 5-phosphate  (cytosol)
   Genes: WP_011642037.1

11. Indole-3-glycerol-phosphate synthase, EC 4.1.1.48
   1-(2-Carboxyphenylamino)-1-deoxy-D-ribulose 5-phosphate + H+ -> C'-(3-Indolyl)-glycerol 3-phosphate + CO2 + H2O  (cytosol)
   Genes: WP_011643338.1

12. Tryptophan synthase (indoleglycerol phosphate), EC 4.2.1.20
   C'-(3-Indolyl)-glycerol 3-phosphate + L-Serine -> Glyceraldehyde 3-phosphate + H2O + L-Tryptophan  (cytosol)
   Genes: WP_011642033.1 and WP_011642036.1

13. Tryptophan synthase (indoleglycerol phosphate), EC 4.2.1.20
   C'-(3-Indolyl)-glycerol 3-phosphate -> Glyceraldehyde 3-phosphate + Indole  (cytosol)
   Genes: WP_011642033.1

14. Tryptophan synthase (indole), EC 4.2.1.20
   Indole + L-Serine -> H2O + L-Tryptophan  (cytosol)
   Genes: WP_011642036.1

15. Phenylalanine transaminase, EC 2.6.1.9
   2-Oxoglutarate + L-Phenylalanine <-> L-Glutamate + Phenylpyruvate  (cytosol)
   Genes: WP_011642226.1 or WP_011644086.1 or WP_011644316.1

16. Tyrosine transaminase, EC 2.6.1.1, 2.6.1.5, 2.6.1.57
   2-Oxoglutarate + L-Tyrosine <-> 3-(4-Hydroxyphenyl)pyruvate + L-Glutamate  (cytosol)
   Genes: WP_011644086.1 or WP_011644316.1

17. Chorismate mutase, EC 5.4.99.5
   Chorismate -> Prephenate  (cytosol)
   Genes: WP_041636985.1 or WP_083759529.1

18. Prephenate dehydrogenase, EC 1.3.1.12
   NAD+ + Prephenate -> 3-(4-Hydroxyphenyl)pyruvate + CO2 + NADH  (cytosol)
   Genes: WP_011642043.1 or WP_011642937.1 or WP_041636985.1

19. Prephenate dehydratase, EC 4.2.1.91
   H+ + Prephenate -> CO2 + H2O + Phenylpyruvate  (cytosol)
   Genes: WP_083759529.1

Genes: WP_011643339.1, WP_011643340.1, WP_011643342.1, WP_041636985.1, WP_083759529.1, WP_011642795.1, WP_011642914.1, WP_011644211.1, WP_011643206.1, WP_041636860.1, WP_011643338.1, WP_011642226.1, WP_011644086.1, WP_011644316.1, WP_011642043.1, WP_011642937.1, WP_011642037.1, WP_011644901.1, WP_011644210.1, WP_011642033.1, WP_011642036.1

Subsystem: Tyrosine, Tryptophan, and Phenylalanine Metabolism